CDP-diacylglycerol biosynthesis in Liparis tanakae

Class: Phospholipid metabolism. Proteins placed by automatic annotation (unreviewed entries).

Sub-pathway: CDP-diacylglycerol from sn-glycerol 3-phosphate
Step 1 of 3: glycerol-3-phosphate 1-O-acyltransferase (EC 2.3.1.15). Genes: Gpam (EYF80_043540, A0A4Z2FZE8)
  sn-glycerol 3-phosphate + an acyl-CoA = a 1-acyl-sn-glycero-3-phosphate + CoA [RHEA:15325]
  sn-glycerol 3-phosphate + hexadecanoyl-CoA = 1-hexadecanoyl-sn-glycero-3-phosphate + CoA [RHEA:35723]
  sn-glycerol 3-phosphate + (9Z)-octadecenoyl-CoA = 1-(9Z-octadecenoyl)-sn-glycero-3-phosphate + CoA [RHEA:37199]
  (9Z,12Z)-octadecadienoyl-CoA + sn-glycerol 3-phosphate = 1-(9Z,12Z)-octadecadienoyl-sn-glycero-3-phosphate + CoA [RHEA:37203]
  dodecanoyl-CoA + sn-glycerol 3-phosphate = 1-dodecanoyl-sn-glycerol 3-phosphate + CoA [RHEA:35727]
  sn-glycerol 3-phosphate + octadecanoyl-CoA = 1-octadecanoyl-sn-glycero-3-phosphate + CoA [RHEA:37195]
  1-acyl-sn-glycero-3-phospho-(1'-sn-glycerol) + an acyl-CoA = a 1,2-diacyl-sn-glycero-3-phospho-(1'-sn-glycerol) + CoA [RHEA:33203]
Step 3 of 3: phosphatidate cytidylyltransferase (EC 2.7.7.41). Genes: tamm41 (EYF80_007505, A0A4Z2IWJ6)
  a 1,2-diacyl-sn-glycero-3-phosphate + CTP + H(+) = a CDP-1,2-diacyl-sn-glycerol + diphosphate [RHEA:16229]
Step 3 of 3: phosphatidate cytidylyltransferase (EC 2.7.7.41). Genes: CDS2 (EYF80_012140, A0A4Z2IHU2)
  a 1,2-diacyl-sn-glycero-3-phosphate + CTP + H(+) = a CDP-1,2-diacyl-sn-glycerol + diphosphate [RHEA:16229]
  1,2-di-(5Z,8Z,11Z,14Z)-eicosatetraenoyl-sn-glycero-3-phosphate + CTP + H(+) = 1,2-di-(5Z,8Z,11Z,14Z-eicosatetraenoyl)-sn-glycero-3-cytidine-5'-diphosphate + diphosphate [RHEA:45656]
  1-octadecanoyl-2-(9Z-octadecenoyl)-sn-glycero-3-phosphate + CTP + H(+) = 1-octadecanoyl-2-(9Z-octadecenoyl)-sn-glycero-3-cytidine-5'-diphosphate + diphosphate [RHEA:45664]
  1-octadecanoyl-2-(9Z,12Z-octadecadienoyl)-sn-glycero-3-phosphate + CTP + H(+) = 1-octadecanoyl-2-(9Z,12Z-octadecadienoyl)-sn-glycero-3-cytidine-5'-diphosphate + diphosphate [RHEA:45660]
  1,2-di-(9Z,12Z-octadecadienoyl)-sn-glycero-3-phosphate + CTP + H(+) = 1,2-di-(9Z,12Z-octadecadienoyl)-sn-glycero-3-cytidine-5'-diphosphate + diphosphate [RHEA:45672]
  1,2-di-(9Z-octadecenoyl)-sn-glycero-3-phosphate + CTP + H(+) = 1,2-di-(9Z-octadecenoyl)-sn-glycero-3-cytidine-5'-diphosphate + diphosphate [RHEA:45676]
  1-hexadecanoyl-2-(5Z,8Z,11Z,14Z-eicosatetraenoyl)-sn-glycero-3-phosphate + CTP + H(+) = 1-hexadecanoyl-2-(5Z,8Z,11Z,14Z-eicosatetraenoyl)-sn-glycero-3-cytidine-5'-diphosphate + diphosphate [RHEA:45652]
  1-octadecanoyl-2-(5Z,8Z,11Z,14Z-eicosatetraenoyl)-sn-glycero-3-phosphate + CTP + H(+) = 1-octadecanoyl-2-(5Z,8Z,11Z,14Z-eicosatetraenoyl)-sn-glycero-3-cytidine-5'-diphosphate + diphosphate [RHEA:45648]
  1-octadecanoyl-2-(4Z,7Z,10Z,13Z,16Z,19Z-docosahexaenoyl)-sn-glycero-3-phosphate + CTP + H(+) = 1-octadecanoyl-2-(4Z,7Z,10Z,13Z,16Z,19Z-docosahexaenoyl)-sn-glycero-3-cytidine-5'-diphosphate + diphosphate [RHEA:45668]
